PpGpp biosynthesis in Thalassolituus maritimus

Class: Purine metabolism. Proteins placed by automatic annotation (unreviewed entries).

Sub-pathway: ppGpp from GDP
Step 1 of 1: guanosine-3',5'-bis(diphosphate) 3'-diphosphatase (EC 3.1.7.2). Genes: SAMN05421686_108124 (A0A1N7P3T0)
  guanosine 3',5'-bis(diphosphate) + H2O = GDP + diphosphate + H(+) [RHEA:14253]
